Organism: Chlamydomonas reinhardtii
Source: MapMan bin assignment (MapMan 3, JGI v5.5)

Genes assigned to this bin (1):
- CHLRE_12g556050v5 (uncharacterized protein)

MapMan bin: protein > synthesis > ribosomal protein > prokaryotic > chloroplast > 50S subunit > L9
Identifier: 29.2.1.1.1.2.9
Parent bin: protein > synthesis > ribosomal protein > prokaryotic > chloroplast > 50S subunit
